RNA polymerase in Azorhizobium caulinodans ORS 571

Genome GCF_000010525.1 (Alphaproteobacteria); 7 of 16 orthologous groups present.

- RpoA, DNA-directed RNA polymerase, alpha subunit/40 kD subunit (COG0202): AZC_RS13085 (WP_043880303.1, 338 aa)
- RpoB, DNA-directed RNA polymerase, beta subunit/140 kD subunit (COG0085): AZC_RS04555 (WP_012169418.1, 1376 aa)
- RpoC, DNA-directed RNA polymerase, beta' subunit/160 kD subunit (COG0086): AZC_RS04560 (WP_012169419.1, 1393 aa)
- RpoD, DNA-directed RNA polymerase, sigma subunit (sigma70/sigma32) (COG0568): AZC_RS18770 (WP_043879595.1, 665 aa), AZC_RS21830 (WP_012172773.1, 300 aa)
- RpoE, DNA-directed RNA polymerase specialized sigma subunit, sigma24 family (COG1595): AZC_RS01825 (WP_012168890.1, 265 aa), AZC_RS01990 (WP_012168920.1, 300 aa), AZC_RS06190 (WP_012169733.1, 178 aa), AZC_RS06850 (WP_043879012.1, 167 aa), AZC_RS12560 (WP_244421710.1, 197 aa), AZC_RS16680 (WP_043880423.1, 182 aa), AZC_RS16700 (WP_244421871.1, 195 aa), AZC_RS17910 (WP_012172006.1, 188 aa), AZC_RS19190 (WP_244421742.1, 186 aa), AZC_RS21075 (WP_081434070.1, 202 aa), AZC_RS21440 (WP_043880604.1, 188 aa), AZC_RS22705 (WP_012172950.1, 174 aa)
- RpoN, DNA-directed RNA polymerase specialized sigma subunit, sigma54 homolog (COG1508): AZC_RS20135 (WP_012172445.1, 514 aa)
- RpoZ, DNA-directed RNA polymerase, subunit K/omega (COG1758): AZC_RS06450 (WP_012169784.1, 128 aa)
Not found in this genome: RpoE (COG3343), RpoEps (COG5503), RpoF (COG1460), FliA (COG1191), RPB5 (COG2012), RPB7 (COG1095), RPB9 (COG1594), RPB11 (COG1761), RPC10 (COG1996)
